Lipopolysaccharide biosynthesis in Dyella psychrodurans

Class: Bacterial outer membrane biogenesis. Proteins placed by automatic annotation (unreviewed entries).

Member: 3-deoxy-8-phosphooctulonate synthase (EC 2.5.1.55). Genes: kdsA (DWU99_01480, A0A370XCI3)
  D-arabinose 5-phosphate + phosphoenolpyruvate + H2O = 3-deoxy-alpha-D-manno-2-octulosonate-8-phosphate + phosphate [RHEA:14053]
Member: Kdo2-lipid IVA acyltransferase (EC 2.3.1.241). Genes: lpxL (DWU99_18820, A0A370WWY1)
  an alpha-Kdo-(2->4)-alpha-Kdo-(2->6)-lipid IVA + a fatty acyl-[ACP] = an alpha-Kdo-(2->4)-alpha-Kdo-(2->6)-(acyl)-lipid IVA + holo-[ACP] [RHEA:69396]
